MapMan bin: Cytoskeleton organisation > microtubular network > microtubule Tubulin heterodimer formation > gamma-Tubulin Ring Complex (gamma-TuRC) > regulatory component GCP-WD/NEDD1
Species: Cardamine hirsuta
Database: MapMan bin assignment (PLAZA 5.0)
Identifier: 20.1.2.1.7
Parent bin: Cytoskeleton organisation > microtubular network > microtubule Tubulin heterodimer formation > gamma-Tubulin Ring Complex (gamma-TuRC)

Genes assigned to this bin (1):
- CARHR207240
